MapMan bin: Protein translocation > endoplasmic reticulum > co-translational insertion system > SRP (signal recognition particle) complex > component SRP72
Species: Marchantia polymorpha
Database: MapMan bin assignment (MapMan store resource 538)
Identifier: 23.3.1.1.2
Parent bin: Protein translocation > endoplasmic reticulum > co-translational insertion system > SRP (signal recognition particle) complex

Genes assigned to this bin (1):
- mapoly0007s0138
